Glycine biosynthesis in Legionella fallonii LLAP-10

Class: Amino-acid biosynthesis. Proteins placed by automatic annotation (unreviewed entries).

Sub-pathway: glycine from L-serine
Step 1 of 1: glycine hydroxymethyltransferase (EC 2.1.2.1). Genes: glyA (LFA_2111, A0A098G7K3)
  (6R)-5,10-methylene-5,6,7,8-tetrahydrofolate + glycine + H2O = (6S)-5,6,7,8-tetrahydrofolate + L-serine [RHEA:15481]
